AGORA2 Porphyromonas uenonis DSM 23387, a genome-scale metabolic model of Porphyromonas uenonis DSM 23387: subsystems with one or two reactions
Reactions are grouped by the subsystem they have in other AGORA2 strains.

1. 2-Dehydro-3-deoxy-L-arabinonate hydro-lyase, EC 4.2.1.43
   2-Dehydro-3-deoxy-L-pentonate -> 2,5-Dioxopentanoate + H2O  (cytoplasm)
   Genes: g.242244.CDS.1592
2. galactarate dehydratase, EC 4.2.1.42
   D-Galactarate -> 5-Dehydro-4-deoxy-D-glucarate + H2O  (cytoplasm)
   Genes: g.242244.CDS.1207
Subsystem: Ascorbate and aldarate metabolism

1. 3, 4-Dihydroxyphenylethyleneglycol:NAD+ Oxidoreductase, EC 1.1.1.1
   3,4-Dihydroxymandelaldehyde + H+ + NADH <-> 3,4-Dihydroxyphenylethyleneglycol + NAD+  (cytoplasm)
   Genes: g.242244.CDS.1463 or g.242244.CDS.684
Subsystem: Tyrosine metabolism

1. 4 hydroxybenzoate carboxy lyase phenol forming
   4-hydroxybenzoate + H+ <-> CO2 + Phenol  (cytoplasm)
   Genes: g.242244.CDS.421
2. 4-Nitrophenyl phosphate phosphohydrolase, EC 3.1.3.1, 3.1.3.2, 3.1.3.41
   4-nitrophenyl phosphate(2-) + H2O -> H+ + phosphate + 4-Hydroxynitrobenzene, p-Nitrophenol  (cytoplasm)
   Genes: g.242244.CDS.734 or g.242244.CDS.1340
Subsystem: Aminobenzoate degradation

1. Aminobutyraldehyde Dehydrogenase, EC 1.2.1.-, 1.2.1.19, 1.2.1.3
   4-Aminobutanal + H2O + NAD+ -> 4-Aminobutanoate + 2 H+ + NADH  (cytoplasm)
   Genes: g.242244.CDS.728
2. Aspartate 1-Decarboxylase, EC 4.1.1.11, 4.1.1.15
   L-aspartate + H+ -> beta-alanine + CO2  (cytoplasm)
   Genes: g.242244.CDS.674
Subsystem: Beta-alanine metabolism

1. Alanyl Aminopeptidase (Cys-Gly), EC 3.4.11.1, 3.4.11.2, 3.4.11.23, 3.4.13.-, 3.4.13.18
   L-cysteinylglycine + H2O -> L-cysteine + Glycine  (cytoplasm)
   Genes: g.242244.CDS.422 or g.242244.CDS.936 or g.242244.CDS.766
2. glutathione disulfide reductase, EC 1.8.1.7
   2 Reduced glutathione + NADP+ <-> Oxidized glutathione + H+ + NADPH  (cytoplasm)
Subsystem: Glutathione metabolism

1. NG,NG-Dimethyl-L-arginine dimethylamidohydrolase, EC 3.5.3.18
   NG,NG-Dimethyl-L-arginine + H2O <-> L-citrulline + Dimethylamine  (cytoplasm)
   Genes: g.242244.CDS.1473
2. NADPH protein-disulfide oxidoreductase
   NADP+ + Protein dithiol <-> H+ + NADPH + Protein disulfide  (cytoplasm)
   Genes: g.242244.CDS.1441
Subsystem: Others

1. Glucose-1-Phosphate Thymidylyltransferase, EC 2.7.7.24
   dTTP + D-Glucose 1-phosphate + H+ -> dTDP-glucose(2-) + Diphosphate  (cytoplasm)
   Genes: g.242244.CDS.1700
2. DTDPglucose 4, 6-Dehydratase, EC 4.2.1.46
   dTDP-glucose(2-) -> dTDP-4-dehydro-6-deoxy-alpha-D-glucose(2-) + H2O  (cytoplasm)
   Genes: g.242244.CDS.1207
Subsystem: Nucleotide sugar metabolism

1. Glutamyl-tRNA synthetase, EC 6.1.1.17
   ATP + L-glutamate + tRNA (Glu) -> AMP + L-Glutamyl-tRNA(Glu) + Diphosphate  (cytoplasm)
   Genes: g.242244.CDS.917
Subsystem: tRNA Charging

1. GTP Cyclohydrolase I, EC 3.5.4.16
   GTP + H2O -> 7,8-dihydroneopterin 3-triphosphate(4-) + Formate + H+  (cytoplasm)
   Genes: g.242244.CDS.96
Subsystem: Tetrahydrobiopterin metabolism

1. Oxaloacetate Decarboxylase, EC 1.1.1.38, 1.1.1.40, 4.1.1.-, 4.1.1.3
   H+ + Oxaloacetate -> CO2 + Pyruvate  (cytoplasm)
   Genes: g.242244.CDS.388
Subsystem: Unassigned

1. Inorganic Diphosphatase, EC 3.6.1.1
   H2O + Diphosphate -> H+ + 2 phosphate  (cytoplasm)
Subsystem: Oxidative phosphorylation

1. Retinol Dehydrogenase (All-Trans), EC 1.1.1.1, 1.1.1.105
   NAD+ + All-trans-Retinol <-> H+ + NADH + All-trans-Retinal  (cytoplasm)
   Genes: g.242244.CDS.1463 or g.242244.CDS.684
Subsystem: Vitamin A metabolism

1. Superoxide Dismutase, EC 1.15.1.1
   2 H+ + 2 superoxide -> Hydrogen peroxide + O2  (cytoplasm)
   Genes: g.242244.CDS.725
2. hydrogen peroxide reductase (thioredoxin), EC 1.11.1.7
   Hydrogen peroxide + Reduced thioredoxin -> 2 H2O + Oxidized thioredoxin  (cytoplasm)
   Genes: g.242244.CDS.10 or g.242244.CDS.445
Subsystem: ROS detoxification

1. L(+)-tartrate dehydratase, EC 4.2.1.32
   L-tartrate -> H2O + Oxaloacetate  (cytoplasm)
   Genes: g.242244.CDS.1287 or g.242244.CDS.1611
Subsystem: Glyoxylate and dicarboxylate metabolism

1. NAD(P) transhydrogenase, periplasmatic, EC 1.6.1.1
   2 H+ [periplasm] + NADH [cytoplasm] + NADP+ [cytoplasm] -> 2 H+ [cytoplasm] + NAD+ [cytoplasm] + NADPH [cytoplasm]
Subsystem: Drug metabolism

1. Thioredoxin reductase (EC 1.8.1.9)
   H+ + NADPH + Oxidized thioredoxin <-> NADP+ + Reduced thioredoxin  (cytoplasm)
   Genes: g.242244.CDS.1390
Subsystem: Sulfur metabolism

1. Alcohol Dehydrogenase Bile Acid Biosynthesis
   NAD+ + 5beta-cholestane-3alpha,7alpha,26-triol <-> H+ + NADH + 3alpha,7alpha-dihydroxy-5beta-cholestan-26-al  (cytoplasm)
   Genes: g.242244.CDS.684 or g.242244.CDS.1463
Subsystem: Bile acid synthesis